L-tyrosine biosynthesis in Cronobacter turicensis z3032

Class: Amino-acid biosynthesis. Proteins placed by automatic annotation (unreviewed entries).

Sub-pathway: (4-hydroxyphenyl)pyruvate from prephenate (NAD(+) route)
Step 1 of 1: prephenate dehydrogenase (EC 1.3.1.12); chorismate mutase (EC 5.4.99.5). Genes: tyrA (Ctu_31890, C9XYA7)
  prephenate + NAD(+) = 3-(4-hydroxyphenyl)pyruvate + CO2 + NADH [RHEA:13869]
  chorismate = prephenate [RHEA:13897]
